Tryptophan metabolism - Macrococcus sp. IME1552
KEGG pathway macr00380
Organism: Macrococcus sp. IME1552 (Prokaryotes > Bacteria > Bacilli > Macrococcus)
The steps and any description are KEGG's general ones. This genome's genes are matched to them by orthology.
Class: Metabolism > Amino acid metabolism

Reactions:
L-Formylkynurenine => L-Kynurenine. L-Formylkynurenine + H2O <=> Formate + L-Kynurenine (R01959, EC 3.5.1.9). Catalysed by arylformamidase: BHM04_00200.
3-Hydroxyanthranilate => Cinnavalininate. 2 3-Hydroxyanthranilate + 4 Oxygen <=> Cinnavalininate + 2 Superoxide + 2 Hydrogen peroxide + 2 H+ (R02670, EC 1.11.1.6). Catalysed by catalase: BHM04_04465, BHM04_10005.
Indole-3-acetaldehyde => Indole-3-acetate. Indole-3-acetaldehyde + NAD+ + H2O <=> Indole-3-acetate + NADH + H+ (R02678, EC 1.2.1.3). Catalysed by aldehyde dehydrogenase (NAD+): BHM04_07695.
Formylanthranilate => Anthranilate. Formylanthranilate + H2O <=> Formate + Anthranilate (R00988, EC 3.5.1.9). Catalysed by arylformamidase: BHM04_00200.
2-Oxoadipate => Glutaryl-CoA. 2-Oxoadipate + CoA + NAD+ <=> Glutaryl-CoA + CO2 + NADH + H+ (R01933, EC 1.2.1.-). Catalysed by dihydrolipoyl dehydrogenase: BHM04_08495, BHM04_05905; 2-oxoglutarate dehydrogenase E2 component (dihydrolipoamide succinyltransferase): BHM04_03810.
5-Hydroxy-N-formylkynurenine => 5-Hydroxykynurenine. 5-Hydroxy-N-formylkynurenine + H2O <=> 5-Hydroxykynurenine + Formate (R04911, EC 3.5.1.9). Catalysed by arylformamidase: BHM04_00200.
5-Hydroxyindoleacetaldehyde => 5-Hydroxyindoleacetate. 5-Hydroxyindoleacetaldehyde + NAD+ + H2O <=> 5-Hydroxyindoleacetate + H+ + NADH (R04903, EC 1.2.1.3). Catalysed by aldehyde dehydrogenase (NAD+): BHM04_07695.
